Pathway: Purine metabolism - Rhizobium grahamii
KEGG pathway rgr00230
Organism: Rhizobium grahamii (Prokaryotes > Bacteria > Alphaproteobacteria > Rhizobium)
The steps and any description are KEGG's general ones. This genome's genes are matched to them by orthology.
Class: Metabolism > Nucleotide metabolism

## De novo purine biosynthesis, PRPP + glutamine => IMP (module M00048, complete in this genome)
1. 5-Phospho-alpha-D-ribose 1-diphosphate + L-Glutamine => 5-Phosphoribosylamine. 5-Phosphoribosylamine + Diphosphate + L-Glutamate <=> L-Glutamine + 5-Phospho-alpha-D-ribose 1-diphosphate + H2O (R01072, EC 2.4.2.14). Catalysed by amidophosphoribosyltransferase: FZ934_03695.
2. 5-Phosphoribosylamine => 5'-Phosphoribosylglycinamide. ATP + 5-Phosphoribosylamine + Glycine <=> ADP + Orthophosphate + 5'-Phosphoribosylglycinamide (R04144, EC 6.3.4.13). Catalysed by phosphoribosylamine---glycine ligase: purD (FZ934_01515).
3. 5'-Phosphoribosylglycinamide => 5'-Phosphoribosyl-N-formylglycinamide. 10-Formyltetrahydrofolate + 5'-Phosphoribosylglycinamide <=> Tetrahydrofolate + 5'-Phosphoribosyl-N-formylglycinamide (R04325, EC 2.1.2.2). Catalysed by phosphoribosylglycinamide formyltransferase 1: FZ934_03990.
4. 5'-Phosphoribosyl-N-formylglycinamide => 2-(Formamido)-N1-(5'-phosphoribosyl)acetamidine. ATP + 5'-Phosphoribosyl-N-formylglycinamide + L-Glutamine + H2O <=> ADP + Orthophosphate + 2-(Formamido)-N1-(5'-phosphoribosyl)acetamidine + L-Glutamate (R04463, EC 6.3.5.3). Catalysed by phosphoribosylformylglycinamidine synthase subunit PurS: purS (FZ934_07185); phosphoribosylformylglycinamidine synthase subunit PurQ / glutaminase: purQ (FZ934_07190); phosphoribosylformylglycinamidine synthase subunit PurL: purL (FZ934_07215).
5. 2-(Formamido)-N1-(5'-phosphoribosyl)acetamidine => Aminoimidazole ribotide. ATP + 2-(Formamido)-N1-(5'-phosphoribosyl)acetamidine <=> ADP + Orthophosphate + Aminoimidazole ribotide (R04208, EC 6.3.3.1). Catalysed by phosphoribosylformylglycinamidine cyclo-ligase: FZ934_03995.
6. Aminoimidazole ribotide => 5-Carboxyamino-1-(5-phospho-D-ribosyl)imidazole. ATP + Aminoimidazole ribotide + HCO3- <=> ADP + Orthophosphate + 5-Carboxyamino-1-(5-phospho-D-ribosyl)imidazole (R07404, EC 6.3.4.18). Catalysed by 5-(carboxyamino)imidazole ribonucleotide synthase: FZ934_13195.
7. 5-Carboxyamino-1-(5-phospho-D-ribosyl)imidazole <=> 1-(5-Phospho-D-ribosyl)-5-amino-4-imidazolecarboxylate (R07405, EC 5.4.99.18). Catalysed by 5-(carboxyamino)imidazole ribonucleotide mutase: purE (FZ934_13190).
8. 1-(5-Phospho-D-ribosyl)-5-amino-4-imidazolecarboxylate <=> 1-(5'-Phosphoribosyl)-5-amino-4-(N-succinocarboxamide)-imidazole. ATP + 1-(5-Phospho-D-ribosyl)-5-amino-4-imidazolecarboxylate + L-Aspartate <=> ADP + Orthophosphate + 1-(5'-Phosphoribosyl)-5-amino-4-(N-succinocarboxamide)-imidazole (R04591, EC 6.3.2.6). Catalysed by phosphoribosylaminoimidazole-succinocarboxamide synthase: FZ934_07180, FZ934_12590.
9. 1-(5'-Phosphoribosyl)-5-amino-4-(N-succinocarboxamide)-imidazole <=> 1-(5'-Phosphoribosyl)-5-amino-4-imidazolecarboxamide. 1-(5'-Phosphoribosyl)-5-amino-4-(N-succinocarboxamide)-imidazole <=> Fumarate + 1-(5'-Phosphoribosyl)-5-amino-4-imidazolecarboxamide (R04559, EC 4.3.2.2). Catalysed by adenylosuccinate lyase: FZ934_07155.
10. 1-(5'-Phosphoribosyl)-5-amino-4-imidazolecarboxamide => 1-(5'-Phosphoribosyl)-5-formamido-4-imidazolecarboxamide. 10-Formyltetrahydrofolate + 1-(5'-Phosphoribosyl)-5-amino-4-imidazolecarboxamide <=> Tetrahydrofolate + 1-(5'-Phosphoribosyl)-5-formamido-4-imidazolecarboxamide (R04560, EC 2.1.2.3). Catalysed by phosphoribosylaminoimidazolecarboxamide formyltransferase / IMP cyclohydrolase: purH (FZ934_16275).
11. 1-(5'-Phosphoribosyl)-5-formamido-4-imidazolecarboxamide <=> IMP. IMP + H2O <=> 1-(5'-Phosphoribosyl)-5-formamido-4-imidazolecarboxamide (R01127, EC 3.5.4.10). Catalysed by phosphoribosylaminoimidazolecarboxamide formyltransferase / IMP cyclohydrolase: purH.

## Adenine ribonucleotide degradation, AMP => Urate (module M00958, complete in this genome)
1. AMP => IMP. Reaction R00181. No gene is listed for this step.
2. IMP => Inosine. IMP + H2O <=> Inosine + Orthophosphate (R01126, EC 3.1.3.5). Catalysed by 5'/3'-nucleotidase: surE (FZ934_05580); 5'-nucleotidase / UDP-sugar diphosphatase: FZ934_13350.
3. From the substrate of step 1: AMP => Adenosine. AMP + H2O <=> Adenosine + Orthophosphate (R00183, EC 3.1.3.5). Catalysed by 5'/3'-nucleotidase: surE; 5'-nucleotidase / UDP-sugar diphosphatase: FZ934_13350.
4. Adenosine => Inosine. Adenosine + H2O <=> Inosine + Ammonia (R01560, EC 3.5.4.4). Catalysed by adenosine deaminase: FZ934_17290; purine-nucleoside/S-methyl-5'-thioadenosine phosphorylase / adenosine deaminase: pgeF (FZ934_10275).
5. Inosine <=> Hypoxanthine. Inosine + Orthophosphate <=> Hypoxanthine + alpha-D-Ribose 1-phosphate (R01863, EC 2.4.2.1). Catalysed by purine-nucleoside phosphorylase: FZ934_17315; purine-nucleoside/S-methyl-5'-thioadenosine phosphorylase / adenosine deaminase: pgeF.
6. Hypoxanthine => Xanthine. Hypoxanthine + NAD+ + H2O <=> Xanthine + NADH + H+ (R01768, EC 1.17.1.4). Catalysed by xanthine dehydrogenase YagR molybdenum-binding subunit: FZ934_27490; xanthine dehydrogenase YagS FAD-binding subunit: FZ934_27485; xanthine dehydrogenase iron-sulfur-binding subunit: FZ934_19595; xanthine dehydrogenase small subunit: xdhA (FZ934_10800); xanthine dehydrogenase YagT iron-sulfur-binding subunit: FZ934_27480.
7. Xanthine => Urate. Xanthine + NAD+ + H2O <=> Urate + NADH + H+ (R02103, EC 1.17.1.4). Catalysed by xanthine dehydrogenase YagR molybdenum-binding subunit: FZ934_27490; xanthine dehydrogenase YagS FAD-binding subunit: FZ934_27485; xanthine dehydrogenase iron-sulfur-binding subunit: FZ934_19595; xanthine dehydrogenase small subunit: xdhA; xanthine dehydrogenase YagT iron-sulfur-binding subunit: FZ934_27480.

## Guanine ribonucleotide biosynthesis, IMP => GDP,GTP (module M00050, complete in this genome)
1. IMP => Xanthosine 5'-phosphate. IMP + NAD+ + H2O <=> Xanthosine 5'-phosphate + NADH + H+ (R01130, EC 1.1.1.205). Catalysed by IMP dehydrogenase: guaB (FZ934_01010).
2. Xanthosine 5'-phosphate => GMP. ATP + Xanthosine 5'-phosphate + Ammonia <=> AMP + Diphosphate + GMP (R01230, EC 6.3.5.2). Catalysed by GMP synthase (glutamine-hydrolysing): FZ934_15220, guaA (FZ934_17950). Alternatively: ATP + Xanthosine 5'-phosphate + L-Glutamine + H2O <=> AMP + Diphosphate + GMP + L-Glutamate (R01231, EC 6.3.5.2). Catalysed by GMP synthase (glutamine-hydrolysing): FZ934_15220, guaA.
3. GMP <=> GDP. ATP + GMP <=> ADP + GDP (R00332, EC 2.7.4.8). Catalysed by guanylate kinase: FZ934_03815.
4. GDP <=> GTP. ATP + GDP <=> ADP + GTP (R00330, EC 2.7.4.6). Catalysed by nucleoside-diphosphate kinase: FZ934_03890.

## Adenine ribonucleotide biosynthesis, IMP => ADP,ATP (module M00049, complete in this genome)
1. IMP => N6-(1,2-Dicarboxyethyl)-AMP. GTP + IMP + L-Aspartate <=> GDP + Orthophosphate + N6-(1,2-Dicarboxyethyl)-AMP (R01135, EC 6.3.4.4). Catalysed by adenylosuccinate synthase: FZ934_11590.
2. N6-(1,2-Dicarboxyethyl)-AMP => AMP. N6-(1,2-Dicarboxyethyl)-AMP <=> Fumarate + AMP (R01083, EC 4.3.2.2). Catalysed by adenylosuccinate lyase: FZ934_07155.
3. AMP <=> ADP. ATP + AMP <=> 2 ADP (R00127, EC 2.7.4.3). Catalysed by adenylate kinase: FZ934_04645.
4. ADP <=> ATP. ATP + NDP <=> ADP + Nucleoside triphosphate (R00331, EC 2.7.4.6). Catalysed by nucleoside-diphosphate kinase: FZ934_03890.

## Guanine ribonucleotide degradation, GMP => Urate (module M00959, complete in this genome)
1. GMP => Guanosine. GMP + H2O <=> Guanosine + Orthophosphate (R01227, EC 3.1.3.5). Catalysed by 5'/3'-nucleotidase: surE; 5'-nucleotidase / UDP-sugar diphosphatase: FZ934_13350.
2. Guanosine <=> Guanine. Guanosine + Orthophosphate <=> Guanine + alpha-D-Ribose 1-phosphate (R02147, EC 2.4.2.1). Catalysed by purine-nucleoside phosphorylase: FZ934_17315; purine-nucleoside/S-methyl-5'-thioadenosine phosphorylase / adenosine deaminase: pgeF.
3. Guanine => Xanthine. Guanine + H2O <=> Xanthine + Ammonia (R01676, EC 3.5.4.3). Catalysed by guanine deaminase: guaD (FZ934_10840), guaD (FZ934_19500).
4. Xanthine => Urate. Reaction R02103 (FZ934_27490, FZ934_27485, FZ934_19595, xdhA, FZ934_27480), as in step 7 of module M00958.

## Deoxyribonucleotide biosynthesis, ADP/GDP/CDP/UDP => dATP/dGTP/dCTP/dUTP (module M00053, partly present)
1. ADP => dADP. dADP + Thioredoxin disulfide + H2O <=> Thioredoxin + ADP (R02017, EC 1.17.4.1). Catalysed by ribonucleoside-diphosphate reductase alpha chain: FZ934_05295.
2. dADP <=> dATP. ATP + dADP <=> ADP + dATP (R01137, EC 2.7.4.6). Catalysed by nucleoside-diphosphate kinase: FZ934_03890.
3. New starting compound: GDP => dGDP. dGDP + Thioredoxin disulfide + H2O <=> GDP + Thioredoxin (R02019, EC 1.17.4.1). Catalysed by ribonucleoside-diphosphate reductase alpha chain: FZ934_05295.
4. dGDP <=> dGTP. ATP + dGDP <=> ADP + dGTP (R01857, EC 2.7.4.6). Catalysed by nucleoside-diphosphate kinase: FZ934_03890.
5. New starting compound: CDP => dCDP. dCDP + Thioredoxin disulfide + H2O <=> Thioredoxin + CDP (R02024, EC 1.17.4.1). Catalysed by ribonucleoside-diphosphate reductase alpha chain: FZ934_05295.
6. dCDP => dCTP. ATP + dCDP <=> ADP + dCTP (R02326, EC 2.7.4.6). Catalysed by nucleoside-diphosphate kinase: FZ934_03890.
7. New starting compound: UDP => dUDP. dUDP + Thioredoxin disulfide + H2O <=> Thioredoxin + UDP (R02018, EC 1.17.4.1). Catalysed by ribonucleoside-diphosphate reductase alpha chain: FZ934_05295.
8. dUDP => dUTP. ATP + dUDP <=> ADP + dUTP (R02331, EC 2.7.4.6). Catalysed by nucleoside-diphosphate kinase: FZ934_03890.

## Further reactions
  5-Hydroxyisourate => 5-Hydroxy-2-oxo-4-ureido-2,5-dihydro-1H-imidazole-5-carboxylate. 5-Hydroxyisourate + H2O <=> 5-Hydroxy-2-oxo-4-ureido-2,5-dihydro-1H-imidazole-5-carboxylate (R06601, EC 3.5.2.17). Catalysed by 5-hydroxyisourate hydrolase: uraH (FZ934_10885).
  (S)-Allantoin <=> Allantoate. (S)-Allantoin + H2O <=> Allantoate (R02425, EC 3.5.2.5). Catalysed by allantoinase: FZ934_26290; allantoinase: puuE (FZ934_10910).
  D-Ribose 5-phosphate => 5-Phospho-alpha-D-ribose 1-diphosphate. ATP + D-Ribose 5-phosphate <=> AMP + 5-Phospho-alpha-D-ribose 1-diphosphate (R01049, EC 2.7.6.1). Catalysed by ribose-phosphate pyrophosphokinase: FZ934_10290.
  1-(5'-Phosphoribosyl)-5-amino-4-imidazolecarboxamide <=> 5-Amino-4-imidazolecarboxyamide. 1-(5'-Phosphoribosyl)-5-amino-4-imidazolecarboxamide + Diphosphate <=> 5-Amino-4-imidazolecarboxyamide + 5-Phospho-alpha-D-ribose 1-diphosphate (R04378, EC 2.4.2.7). Catalysed by adenine phosphoribosyltransferase: FZ934_10370.
  AMP => Adenine. AMP + H2O <=> Adenine + D-Ribose 5-phosphate (R00182, EC 3.2.2.4). Catalysed by AMP nucleosidase: amn (FZ934_03315).
  Adenine => Hypoxanthine. Adenine + H2O <=> Hypoxanthine + Ammonia (R01244, EC 3.5.4.2). Catalysed by adenine deaminase: ade (FZ934_10640), FZ934_12645, FZ934_19555.
  Hypoxanthine => IMP. IMP + Diphosphate <=> Hypoxanthine + 5-Phospho-alpha-D-ribose 1-diphosphate (R01132, EC 2.4.2.8). Catalysed by hypoxanthine phosphoribosyltransferase: hpt (FZ934_14920).
  Adenine <=> Deoxyadenosine. Deoxyadenosine + Orthophosphate <=> Adenine + 2-Deoxy-D-ribose 1-phosphate (R02557, EC 2.4.2.1). Catalysed by purine-nucleoside phosphorylase: FZ934_17315.
  dAMP <=> dADP. ATP + dAMP <=> ADP + dADP (R01547, EC 2.7.4.3). Catalysed by adenylate kinase: FZ934_04645.
  dAMP <=> Deoxyadenosine. dAMP + H2O <=> Deoxyadenosine + Orthophosphate (R02088, EC 3.1.3.5, 3.1.3.89). Catalysed by 5'/3'-nucleotidase: surE; 5'-nucleotidase: FZ934_03555; 5'-nucleotidase / UDP-sugar diphosphatase: FZ934_13350.
  Deoxyadenosine => Deoxyinosine. Deoxyadenosine + H2O <=> Deoxyinosine + Ammonia (R02556, EC 3.5.4.4). Catalysed by adenosine deaminase: FZ934_17290.
  Deoxyinosine <=> Hypoxanthine. Deoxyinosine + Orthophosphate <=> Hypoxanthine + 2-Deoxy-D-ribose 1-phosphate (R02748, EC 2.4.2.1). Catalysed by purine-nucleoside phosphorylase: FZ934_17315.
  AMP <=> Adenine. AMP + Diphosphate <=> Adenine + 5-Phospho-alpha-D-ribose 1-diphosphate (R00190, EC 2.4.2.7). Catalysed by adenine phosphoribosyltransferase: FZ934_10370.
  Adenosine <=> Adenine. Adenosine + Orthophosphate <=> Adenine + alpha-D-Ribose 1-phosphate (R01561, EC 2.4.2.1). Catalysed by purine-nucleoside phosphorylase: FZ934_17315; purine-nucleoside/S-methyl-5'-thioadenosine phosphorylase / adenosine deaminase: pgeF.
  Xanthine => Xanthosine 5'-phosphate. Xanthosine 5'-phosphate + Diphosphate <=> Xanthine + 5-Phospho-alpha-D-ribose 1-diphosphate (R02142, EC 2.4.2.22, 2.4.2.8). Catalysed by hypoxanthine phosphoribosyltransferase: hpt; xanthine phosphoribosyltransferase: FZ934_05305.
  Xanthosine 5'-phosphate => Xanthosine. Xanthosine 5'-phosphate + H2O <=> Xanthosine + Orthophosphate (R02719, EC 3.1.3.5). Catalysed by 5'/3'-nucleotidase: surE; 5'-nucleotidase / UDP-sugar diphosphatase: FZ934_13350.
  Xanthosine <=> Xanthine. Xanthosine + Orthophosphate <=> Xanthine + alpha-D-Ribose 1-phosphate (R02297, EC 2.4.2.1). Catalysed by purine-nucleoside phosphorylase: FZ934_17315.
  (S)-Allantoin <=> (R)(-)-Allantoin (R03925, EC 5.1.99.3). Catalysed by allantoin racemase: FZ934_09490.
  (S)-Ureidoglycine => (S)-Ureidoglycolate. (S)-Ureidoglycine + H2O <=> (S)-Ureidoglycolate + Ammonia (R05554, EC 3.5.3.26). Catalysed by (S)-ureidoglycine aminohydrolase: FZ934_02300.
  (S)-Ureidoglycolate <=> Urea + Glyoxylate. (S)-Ureidoglycolate <=> Glyoxylate + Urea (R00776, EC 4.3.2.3). Catalysed by ureidoglycolate lyase: FZ934_10890.
  Urea => HCO3- + Ammonia. Urea + 2 H2O <=> HCO3- + 2 Ammonia (R13420, EC 3.5.1.5). Catalysed by urease subunit alpha: ureC (FZ934_11390); urease subunit beta: FZ934_11405; urease subunit gamma: FZ934_11415.
  Carbamoyl phosphate => HCO3- + Ammonia. ATP + Ammonia + HCO3- <=> ADP + Carbamoyl phosphate + H2O (R00150, EC 2.7.2.2). Catalysed by carbamate kinase: arcC (FZ934_02195).
  Oxamate => Oxalate + Ammonia. Oxamate + H2O <=> Oxalate + Ammonia (R11617, EC 3.5.1.126). Catalysed by oxamate amidohydrolase: FZ934_27500.
  ATP => AMP. ATP + H2O <=> AMP + Diphosphate (R00087, EC 3.6.1.9). Catalysed by nucleoside triphosphate diphosphatase: mazG (FZ934_06185).
  ATP => 3',5'-Cyclic AMP. ATP <=> 3',5'-Cyclic AMP + Diphosphate (R00089, EC 4.6.1.1). Catalysed by adenylate cyclase: FZ934_04040, FZ934_08795, FZ934_11120, FZ934_13625, FZ934_14135, FZ934_14275, FZ934_14670, FZ934_16760, FZ934_17730, FZ934_19325, FZ934_21275, FZ934_22265, FZ934_23425, FZ934_24000, FZ934_25745, FZ934_25825, FZ934_26700, FZ934_26765.
  Guanine => GMP. GMP + Diphosphate <=> Guanine + 5-Phospho-alpha-D-ribose 1-diphosphate (R01229, EC 2.4.2.22, 2.4.2.8). Catalysed by hypoxanthine phosphoribosyltransferase: hpt; xanthine phosphoribosyltransferase: FZ934_05305.
  dGTP => dGMP. dGTP + H2O <=> dGMP + Diphosphate (R01855, EC 3.6.1.-). Catalysed by XTP/dITP diphosphohydrolase: rdgB (FZ934_18325).
  dGMP <=> Deoxyguanosine. dGMP + H2O <=> Deoxyguanosine + Orthophosphate (R01968, EC 3.1.3.5, 3.1.3.89). Catalysed by 5'/3'-nucleotidase: surE; 5'-nucleotidase: FZ934_03555; 5'-nucleotidase / UDP-sugar diphosphatase: FZ934_13350.
  dGMP <=> dGDP. ATP + dGMP <=> ADP + dGDP (R02090, EC 2.7.4.8). Catalysed by guanylate kinase: FZ934_03815.
  N6-Succino-2-amino-2'-deoxyadenylate => dZMP. N6-Succino-2-amino-2'-deoxyadenylate <=> dZMP + Fumarate (R12851, EC 4.3.2.2). Catalysed by adenylosuccinate lyase: FZ934_07155.
  dZMP => dZDP. dZMP + ATP <=> dZDP + ADP (R12852, EC 2.7.4.8). Catalysed by guanylate kinase: FZ934_03815.
  dZDP => dZTP. dZDP + ATP <=> dZTP + ADP (R12853, EC 2.7.4.6). Catalysed by nucleoside-diphosphate kinase: FZ934_03890.
  Deoxyguanosine <=> Guanine. Deoxyguanosine + Orthophosphate <=> Guanine + 2-Deoxy-D-ribose 1-phosphate (R01969, EC 2.4.2.1). Catalysed by purine-nucleoside phosphorylase: FZ934_17315.
  dGTP => Deoxyguanosine. dGTP + H2O <=> Deoxyguanosine + Triphosphate (R01856, EC 3.1.5.1). Catalysed by dGTPase: FZ934_05530.
  GTP => GMP. GTP + H2O <=> GMP + Diphosphate (R00426, EC 3.6.1.9). Catalysed by nucleoside triphosphate diphosphatase: mazG.
  GTP => Guanosine 3'-diphosphate 5'-triphosphate. ATP + GTP <=> AMP + Guanosine 3'-diphosphate 5'-triphosphate (R00429, EC 2.7.6.5). Catalysed by GTP diphosphokinase / guanosine-3',5'-bis(diphosphate) 3'-diphosphatase: FZ934_03460.
  Guanosine 3'-diphosphate 5'-triphosphate <=> Guanosine 3',5'-bis(diphosphate). Guanosine 3'-diphosphate 5'-triphosphate + H2O <=> Guanosine 3',5'-bis(diphosphate) + Orthophosphate (R03409, EC 3.6.1.11, 3.6.1.40). Catalysed by exopolyphosphatase / guanosine-5'-triphosphate,3'-diphosphate pyrophosphatase: ppx (FZ934_04015).
  Guanosine 3',5'-bis(diphosphate) <=> GDP. Guanosine 3',5'-bis(diphosphate) + H2O <=> GDP + Diphosphate (R00336, EC 3.1.7.2). Catalysed by GTP diphosphokinase / guanosine-3',5'-bis(diphosphate) 3'-diphosphatase: FZ934_03460.
  GTP => 3',5'-Cyclic GMP. GTP <=> 3',5'-Cyclic GMP + Diphosphate (R00434, EC 4.6.1.1). Catalysed by adenylate cyclase: FZ934_04040, FZ934_08795, FZ934_11120, FZ934_13625, FZ934_14135, FZ934_14275, FZ934_14670, FZ934_16760, FZ934_17730, FZ934_19325, FZ934_21275, FZ934_22265, FZ934_23425, FZ934_24000, FZ934_25745, FZ934_25825, FZ934_26700, FZ934_26765.
  IDP <=> ITP. ATP + IDP <=> ADP + ITP (R00722, EC 2.7.4.6). Catalysed by nucleoside-diphosphate kinase: FZ934_03890.
  ITP => IMP. ITP + H2O <=> IMP + Diphosphate (R00720, EC 3.6.1.66). Catalysed by XTP/dITP diphosphohydrolase: rdgB; nucleoside triphosphate diphosphatase: mazG.
  alpha-D-Ribose 1-phosphate <=> D-Ribose 5-phosphate (R01057, EC 5.4.2.2, 5.4.2.7). Catalysed by phosphoglucomutase: FZ934_13685; phosphopentomutase: FZ934_17285.
  XTP => Xanthosine 5'-phosphate. XTP + H2O <=> Xanthosine 5'-phosphate + Diphosphate (R02720, EC 3.6.1.66). Catalysed by XTP/dITP diphosphohydrolase: rdgB.
  dIDP <=> dITP. ATP + dIDP <=> ADP + dITP (R03530, EC 2.7.4.6). Catalysed by nucleoside-diphosphate kinase: FZ934_03890.
  dITP => 2'-Deoxyinosine 5'-phosphate. dITP + H2O <=> 2'-Deoxyinosine 5'-phosphate + Diphosphate (R03531, EC 3.6.1.66). Catalysed by XTP/dITP diphosphohydrolase: rdgB.
  2',3'-Cyclic AMP => 3'-AMP. 2',3'-Cyclic AMP + H2O <=> 3'-AMP (R03537, EC 3.1.4.16). Catalysed by 2',3'-cyclic-nucleotide 2'-phosphodiesterase / 3'-nucleotidase: FZ934_05360; 2',3'-cyclic-nucleotide 2'-phosphodiesterase: FZ934_12905.
  3'-AMP => Adenosine. 3'-AMP + H2O <=> Adenosine + Orthophosphate (R01562, EC 3.1.3.6). Catalysed by 2',3'-cyclic-nucleotide 2'-phosphodiesterase / 3'-nucleotidase: FZ934_05360; 5'/3'-nucleotidase: surE.
  2',3'-Cyclic GMP => Guanosine 3'-phosphate. 2',3'-Cyclic GMP + H2O <=> Guanosine 3'-phosphate (R05135, EC 3.1.4.16). Catalysed by 2',3'-cyclic-nucleotide 2'-phosphodiesterase / 3'-nucleotidase: FZ934_05360; 2',3'-cyclic-nucleotide 2'-phosphodiesterase: FZ934_12905.
  Guanosine 3'-phosphate => Guanosine. Guanosine 3'-phosphate + H2O <=> Guanosine + Orthophosphate (R02148, EC 3.1.3.6). Catalysed by 2',3'-cyclic-nucleotide 2'-phosphodiesterase / 3'-nucleotidase: FZ934_05360; 5'/3'-nucleotidase: surE.
  Sulfate => Adenylyl sulfate. ATP + Sulfate <=> Diphosphate + Adenylyl sulfate (R00529, EC 2.7.7.4). Catalysed by sulfate adenylyltransferase subunit 1: cysN (FZ934_02315); sulfate adenylyltransferase subunit 2: cysD (FZ934_02320).

## Compounds on the reference map, across all species
ATP; ADP; CO2; Ammonia; AMP; GDP; Glycine; DNA; GTP; RNA; Glyoxylate; 3'-Phosphoadenylyl sulfate; Adenosine 3',5'-bisphosphate; Sulfate; L-Glutamine; ITP; Urea; IDP; D-Ribose 5-phosphate; 5-Phospho-alpha-D-ribose 1-diphosphate; IMP; dATP; GMP; Adenine; Carbamoyl phosphate; dADP; Oxalate; Adenosine; Adenylyl sulfate; Guanine; Hypoxanthine; dGTP; HCO3-; Inosine; ADP-ribose; Deoxyguanosine; dAMP; dGDP; dGMP; Urate; Xanthine; Guanosine; Allantoate; Deoxyadenosine; 3',5'-Cyclic AMP; (S)-Ureidoglycolate; alpha-D-Ribose 1-phosphate; Xanthosine 5'-phosphate; XTP; Oxalureate; 3',5'-Cyclic GMP; Guanosine 3',5'-bis(diphosphate); P1,P4-Bis(5'-adenosyl)tetraphosphate; P1,P4-Bis(5'-guanosyl) tetraphosphate; dIDP; dITP; 3'-AMP; Oxamate; Xanthosine; (S)-Ureidoglycine; (R)(-)-Allantoin; (S)-Allantoin; 2',3'-Cyclic AMP; N-Formiminoglycine; 5-Phosphoribosylamine; Aminoimidazole ribotide; Adenosine tetraphosphate; Inosine 5'-tetraphosphate; N6-(1,2-Dicarboxyethyl)-AMP; 5'-Phosphoribosylglycinamide; 5-Amino-4-imidazolecarboxyamide; 5'-Phosphoribosyl-N-formylglycinamide; P1,P4-Bis(5'-xanthosyl) tetraphosphate; Guanosine 3'-diphosphate 5'-triphosphate; 2-(Formamido)-N1-(5'-phosphoribosyl)acetamidine; 1-(5'-Phosphoribosyl)-5-amino-4-imidazolecarboxamide; 1-(5'-Phosphoribosyl)-5-formamido-4-imidazolecarboxamide; 1-(5-Phospho-D-ribosyl)-5-amino-4-imidazolecarboxylate; 1-(5'-Phosphoribosyl)-5-amino-4-(N-succinocarboxamide)-imidazole; 5-Aminoimidazole; Deoxyinosine; Urate-3-ribonucleoside; 5-Ureido-4-imidazole carboxylate; 5-Amino-4-imidazole carboxylate; Acetyl adenylate; Guanosine 3'-phosphate; 2',3'-Cyclic GMP; Imidazolone; 2'-Deoxyinosine 5'-phosphate; P1,P3-Bis(5'-adenosyl) triphosphate; 5'-Benzoylphosphoadenosine; 5'-Butyrylphosphoinosine; 5-Hydroxyisourate; 5-Hydroxy-2-oxo-4-ureido-2,5-dihydro-1H-imidazole-5-carboxylate; 5-Carboxyamino-1-(5-phospho-D-ribosyl)imidazole; N6-Succino-2-amino-2'-deoxyadenylate; dZMP; dZDP; dZTP; 8-Hydroxyadenine; 2,8-Dihydroxyadenine

## Modules complete in this genome
  De novo purine biosynthesis, PRPP + glutamine => IMP (M00048)
  Adenine ribonucleotide biosynthesis, IMP => ADP,ATP (M00049)
  Guanine ribonucleotide biosynthesis, IMP => GDP,GTP (M00050)
  PRPP biosynthesis, ribose-5P => PRPP (M00005)
  Guanine ribonucleotide degradation, GMP => Urate (M00959)
  Adenine ribonucleotide degradation, AMP => Urate (M00958)

## Related pathways
  Pentose phosphate pathway; Arginine biosynthesis; Alanine, aspartate and glutamate metabolism; Glycine, serine and threonine metabolism; Histidine metabolism; Glyoxylate and dicarboxylate metabolism; Thiamine metabolism; Riboflavin metabolism; Folate biosynthesis
